Fatty acid biosynthesis in Sphingomonas ginsenosidivorax

Class: Lipid metabolism. Proteins placed by automatic annotation (unreviewed entries).

Member: enoyl-[acyl-carrier-protein] reductase (NADH) (EC 1.3.1.9). Genes: fabI (FSB78_12765, A0A5C6UG94)
  a 2,3-saturated acyl-[ACP] + NAD(+) = a (2E)-enoyl-[ACP] + NADH + H(+) [RHEA:10240]
Member: beta-ketoacyl-[acyl-carrier-protein] synthase III (EC 2.3.1.180). Genes: fabH (FSB78_17555, A0A5C6UMJ5)
  malonyl-[ACP] + acetyl-CoA + H(+) = 3-oxobutanoyl-[ACP] + CO2 + CoA [RHEA:12080]
Member: 3-oxoacyl-[acyl-carrier-protein] reductase (EC 1.1.1.100). Genes: fabG (FSB78_04915, A0A5C6UE13)
  a (3R)-hydroxyacyl-[ACP] + NADP(+) = a 3-oxoacyl-[ACP] + NADPH + H(+) [RHEA:17397]
Member: beta-ketoacyl-[acyl-carrier-protein] synthase I (EC 2.3.1.41); beta-ketoacyl-[acyl-carrier-protein] synthase II (EC 2.3.1.179). Genes: fabF (FSB78_04925, A0A5C6UEH6)
  a fatty acyl-[ACP] + malonyl-[ACP] + H(+) = a 3-oxoacyl-[ACP] + holo-[ACP] + CO2 [RHEA:22836]
  (9Z)-hexadecenoyl-[ACP] + malonyl-[ACP] + H(+) = 3-oxo-(11Z)-octadecenoyl-[ACP] + holo-[ACP] + CO2 [RHEA:55040]
Other members. Genes: acpP (FSB78_04920, A0A5C6UC05), accB (FSB78_07260, A0A5C6UFN6)
